PanModel (Yeast-Species-GEMs, pan): Reactions with no subsystem (part 7 of 18)
Organism: Saccharomyces cerevisiae S288C
2502 reactions and 2009 genes.

770. inositolphosphotransferase (PI (1-18:1, 2-18:1) MIPC-C (C24)) (r_3403), EC 2.-.-.-
   mannosylinositol phosphorylceramide C (C24) [Golgi] + 1-phosphatidyl-1D-myo-inositol (1-18:1, 2-18:1) [Golgi membrane] -> inositol phosphomannosylinositol phosphoceramide C (C24) [Golgi] + diglyceride (1-18:1, 2-18:1) [Golgi membrane]
   Genes: IPT1

771. mannosylinositol phosphorylceramide C (C24) [Golgi] SLIME rxn (r_1511)
   mannosylinositol phosphorylceramide C (C24) [Golgi] -> 1.08841 mannosylinositol phosphorylceramide backbone [Golgi] + 0.284483 C18:0 chain [cytoplasm] + 0.368644 C24:0 chain [cytoplasm]
   Note: NOTES: pseudo-reaction part of the SLIMEr formalism (PR #112); units in mg/gDWh

772. MIPC transport (r_1940)
   mannosylinositol phosphorylceramide C (C24) [Golgi] <-> mannosylinositol phosphorylceramide C (C24) [endoplasmic reticulum]

773. MIPC synthase (r_0754), EC 2.-.-.-, 2.4.-.-
   GDP-alpha-D-mannose + inositol-P-ceramide C (C26) -> GDP + mannosylinositol phosphorylceramide C (C26)  (Golgi)
   Genes: CSG2 and SUR1

774. inositolphosphotransferase (PI (1-16:0, 2-16:1) MIPC-C (C26)) (r_3404), EC 2.-.-.-
   mannosylinositol phosphorylceramide C (C26) [Golgi] + 1-phosphatidyl-1D-myo-inositol (1-16:0, 2-16:1) [Golgi membrane] -> inositol phosphomannosylinositol phosphoceramide C (C26) [Golgi] + diglyceride (1-16:0, 2-16:1) [Golgi membrane]
   Genes: IPT1

775. inositol phosphomannosylinositol phosphoceramide C (C26) [Golgi] SLIME rxn (r_1486)
   inositol phosphomannosylinositol phosphoceramide C (C26) [Golgi] -> 1.35858 inositol phosphomannosylinositol phosphoceramide backbone [Golgi] + 0.284483 C18:0 chain [cytoplasm] + 0.396698 C26:0 chain [cytoplasm]
   Note: NOTES: pseudo-reaction part of the SLIMEr formalism (PR #112); units in mg/gDWh

776. M(IP)2C transport (r_1928)
   inositol phosphomannosylinositol phosphoceramide C (C26) [Golgi] <-> inositol phosphomannosylinositol phosphoceramide C (C26) [endoplasmic reticulum]

777. inositolphosphotransferase (PI (1-16:1, 2-16:1) MIPC-C (C26)) (r_3405), EC 2.-.-.-
   mannosylinositol phosphorylceramide C (C26) [Golgi] + 1-phosphatidyl-1D-myo-inositol (1-16:1, 2-16:1) [Golgi membrane] -> inositol phosphomannosylinositol phosphoceramide C (C26) [Golgi] + diglyceride (1-16:1, 2-16:1) [Golgi membrane]
   Genes: IPT1

778. inositolphosphotransferase (PI (1-18:0, 2-16:1) MIPC-C (C26)) (r_3406), EC 2.-.-.-
   mannosylinositol phosphorylceramide C (C26) [Golgi] + 1-phosphatidyl-1D-myo-inositol (1-18:0, 2-16:1) [Golgi membrane] -> inositol phosphomannosylinositol phosphoceramide C (C26) [Golgi] + diglyceride (1-18:0, 2-16:1) [Golgi membrane]
   Genes: IPT1

779. inositolphosphotransferase (PI (1-18:1, 2-16:1) MIPC-C (C26)) (r_3407), EC 2.-.-.-
   mannosylinositol phosphorylceramide C (C26) [Golgi] + 1-phosphatidyl-1D-myo-inositol (1-18:1, 2-16:1) [Golgi membrane] -> inositol phosphomannosylinositol phosphoceramide C (C26) [Golgi] + diglyceride (1-18:1, 2-16:1) [Golgi membrane]
   Genes: IPT1

780. inositolphosphotransferase (PI (1-16:0, 2-18:1) MIPC-C (C26)) (r_3408), EC 2.-.-.-
   mannosylinositol phosphorylceramide C (C26) [Golgi] + 1-phosphatidyl-1D-myo-inositol (1-16:0, 2-18:1) [Golgi membrane] -> inositol phosphomannosylinositol phosphoceramide C (C26) [Golgi] + diglyceride (1-16:0, 2-18:1) [Golgi membrane]
   Genes: IPT1

781. inositolphosphotransferase (PI (1-16:1, 2-18:1) MIPC-C (C26)) (r_3409), EC 2.-.-.-
   mannosylinositol phosphorylceramide C (C26) [Golgi] + 1-phosphatidyl-1D-myo-inositol (1-16:1, 2-18:1) [Golgi membrane] -> inositol phosphomannosylinositol phosphoceramide C (C26) [Golgi] + diglyceride (1-16:1, 2-18:1) [Golgi membrane]
   Genes: IPT1

782. inositolphosphotransferase (PI (1-18:0, 2-18:1) MIPC-C (C26)) (r_3410), EC 2.-.-.-
   mannosylinositol phosphorylceramide C (C26) [Golgi] + 1-phosphatidyl-1D-myo-inositol (1-18:0, 2-18:1) [Golgi membrane] -> inositol phosphomannosylinositol phosphoceramide C (C26) [Golgi] + diglyceride (1-18:0, 2-18:1) [Golgi membrane]
   Genes: IPT1

783. inositolphosphotransferase (PI (1-18:1, 2-18:1) MIPC-C (C26)) (r_3411), EC 2.-.-.-
   mannosylinositol phosphorylceramide C (C26) [Golgi] + 1-phosphatidyl-1D-myo-inositol (1-18:1, 2-18:1) [Golgi membrane] -> inositol phosphomannosylinositol phosphoceramide C (C26) [Golgi] + diglyceride (1-18:1, 2-18:1) [Golgi membrane]
   Genes: IPT1

784. mannosylinositol phosphorylceramide C (C26) [Golgi] SLIME rxn (r_1512)
   mannosylinositol phosphorylceramide C (C26) [Golgi] -> 1.11646 mannosylinositol phosphorylceramide backbone [Golgi] + 0.284483 C18:0 chain [cytoplasm] + 0.396698 C26:0 chain [cytoplasm]
   Note: NOTES: pseudo-reaction part of the SLIMEr formalism (PR #112); units in mg/gDWh

785. MIPC transport (r_1945)
   mannosylinositol phosphorylceramide C (C26) [Golgi] <-> mannosylinositol phosphorylceramide C (C26) [endoplasmic reticulum]

786. MIPC synthase (r_0755), EC 2.-.-.-, 2.4.-.-
   GDP-alpha-D-mannose + inositol-P-ceramide D (C24) -> GDP + mannosylinositol phosphorylceramide D (C24)  (Golgi)
   Genes: CSG2 and SUR1

787. inositolphosphotransferase (PI (1-16:0, 2-16:1) MIPC-D (C24)) (r_3412), EC 2.-.-.-
   mannosylinositol phosphorylceramide D (C24) [Golgi] + 1-phosphatidyl-1D-myo-inositol (1-16:0, 2-16:1) [Golgi membrane] -> inositol phosphomannosylinositol phosphoceramide D (C24) [Golgi] + diglyceride (1-16:0, 2-16:1) [Golgi membrane]
   Genes: IPT1

788. inositol phosphomannosylinositol phosphoceramide D (C24) [Golgi] SLIME rxn (r_1487)
   inositol phosphomannosylinositol phosphoceramide D (C24) [Golgi] -> 1.34653 inositol phosphomannosylinositol phosphoceramide backbone [Golgi] + 0.284483 C18:0 chain [cytoplasm] + 0.368644 C24:0 chain [cytoplasm]
   Note: NOTES: pseudo-reaction part of the SLIMEr formalism (PR #112); units in mg/gDWh

789. M(IP)2C transport (r_1924)
   inositol phosphomannosylinositol phosphoceramide D (C24) [Golgi] <-> inositol phosphomannosylinositol phosphoceramide D (C24) [endoplasmic reticulum]

790. inositolphosphotransferase (PI (1-16:1, 2-16:1) MIPC-D (C24)) (r_3413), EC 2.-.-.-
   mannosylinositol phosphorylceramide D (C24) [Golgi] + 1-phosphatidyl-1D-myo-inositol (1-16:1, 2-16:1) [Golgi membrane] -> inositol phosphomannosylinositol phosphoceramide D (C24) [Golgi] + diglyceride (1-16:1, 2-16:1) [Golgi membrane]
   Genes: IPT1

791. inositolphosphotransferase (PI (1-18:0, 2-16:1) MIPC-D (C24)) (r_3414), EC 2.-.-.-
   mannosylinositol phosphorylceramide D (C24) [Golgi] + 1-phosphatidyl-1D-myo-inositol (1-18:0, 2-16:1) [Golgi membrane] -> inositol phosphomannosylinositol phosphoceramide D (C24) [Golgi] + diglyceride (1-18:0, 2-16:1) [Golgi membrane]
   Genes: IPT1

792. inositolphosphotransferase (PI (1-18:1, 2-16:1) MIPC-D (C24)) (r_3415), EC 2.-.-.-
   mannosylinositol phosphorylceramide D (C24) [Golgi] + 1-phosphatidyl-1D-myo-inositol (1-18:1, 2-16:1) [Golgi membrane] -> inositol phosphomannosylinositol phosphoceramide D (C24) [Golgi] + diglyceride (1-18:1, 2-16:1) [Golgi membrane]
   Genes: IPT1

793. inositolphosphotransferase (PI (1-16:0, 2-18:1) MIPC-D (C24)) (r_3416), EC 2.-.-.-
   mannosylinositol phosphorylceramide D (C24) [Golgi] + 1-phosphatidyl-1D-myo-inositol (1-16:0, 2-18:1) [Golgi membrane] -> inositol phosphomannosylinositol phosphoceramide D (C24) [Golgi] + diglyceride (1-16:0, 2-18:1) [Golgi membrane]
   Genes: IPT1

794. inositolphosphotransferase (PI (1-16:1, 2-18:1) MIPC-D (C24)) (r_3417), EC 2.-.-.-
   mannosylinositol phosphorylceramide D (C24) [Golgi] + 1-phosphatidyl-1D-myo-inositol (1-16:1, 2-18:1) [Golgi membrane] -> inositol phosphomannosylinositol phosphoceramide D (C24) [Golgi] + diglyceride (1-16:1, 2-18:1) [Golgi membrane]
   Genes: IPT1

795. inositolphosphotransferase (PI (1-18:0, 2-18:1) MIPC-D (C24)) (r_3418), EC 2.-.-.-
   mannosylinositol phosphorylceramide D (C24) [Golgi] + 1-phosphatidyl-1D-myo-inositol (1-18:0, 2-18:1) [Golgi membrane] -> inositol phosphomannosylinositol phosphoceramide D (C24) [Golgi] + diglyceride (1-18:0, 2-18:1) [Golgi membrane]
   Genes: IPT1

796. inositolphosphotransferase (PI (1-18:1, 2-18:1) MIPC-D (C24)) (r_3419), EC 2.-.-.-
   mannosylinositol phosphorylceramide D (C24) [Golgi] + 1-phosphatidyl-1D-myo-inositol (1-18:1, 2-18:1) [Golgi membrane] -> inositol phosphomannosylinositol phosphoceramide D (C24) [Golgi] + diglyceride (1-18:1, 2-18:1) [Golgi membrane]
   Genes: IPT1

797. mannosylinositol phosphorylceramide D (C24) [Golgi] SLIME rxn (r_1517)
   mannosylinositol phosphorylceramide D (C24) [Golgi] -> 1.1044 mannosylinositol phosphorylceramide backbone [Golgi] + 0.284483 C18:0 chain [cytoplasm] + 0.368644 C24:0 chain [cytoplasm]
   Note: NOTES: pseudo-reaction part of the SLIMEr formalism (PR #112); units in mg/gDWh

798. MIPC transport (r_1941)
   mannosylinositol phosphorylceramide D (C24) [Golgi] <-> mannosylinositol phosphorylceramide D (C24) [endoplasmic reticulum]

799. MIPC synthase (r_0756), EC 2.-.-.-, 2.4.-.-
   GDP-alpha-D-mannose + inositol-P-ceramide D (C26) -> GDP + mannosylinositol phosphorylceramide D (C26)  (Golgi)
   Genes: CSG2 and SUR1

800. inositolphosphotransferase (PI (1-16:0, 2-16:1) MIPC-D (C26)) (r_3420), EC 2.-.-.-
   mannosylinositol phosphorylceramide D (C26) [Golgi] + 1-phosphatidyl-1D-myo-inositol (1-16:0, 2-16:1) [Golgi membrane] -> inositol phosphomannosylinositol phosphoceramide D (C26) [Golgi] + diglyceride (1-16:0, 2-16:1) [Golgi membrane]
   Genes: IPT1

801. inositol phosphomannosylinositol phosphoceramide D (C26) [Golgi] SLIME rxn (r_1488)
   inositol phosphomannosylinositol phosphoceramide D (C26) [Golgi] -> 1.37458 inositol phosphomannosylinositol phosphoceramide backbone [Golgi] + 0.284483 C18:0 chain [cytoplasm] + 0.396698 C26:0 chain [cytoplasm]
   Note: NOTES: pseudo-reaction part of the SLIMEr formalism (PR #112); units in mg/gDWh

802. M(IP)2C transport (r_1929)
   inositol phosphomannosylinositol phosphoceramide D (C26) [Golgi] <-> inositol phosphomannosylinositol phosphoceramide D (C26) [endoplasmic reticulum]

803. inositolphosphotransferase (PI (1-16:1, 2-16:1) MIPC-D (C26)) (r_3421), EC 2.-.-.-
   mannosylinositol phosphorylceramide D (C26) [Golgi] + 1-phosphatidyl-1D-myo-inositol (1-16:1, 2-16:1) [Golgi membrane] -> inositol phosphomannosylinositol phosphoceramide D (C26) [Golgi] + diglyceride (1-16:1, 2-16:1) [Golgi membrane]
   Genes: IPT1

804. inositolphosphotransferase (PI (1-18:0, 2-16:1) MIPC-D (C26)) (r_3422), EC 2.-.-.-
   mannosylinositol phosphorylceramide D (C26) [Golgi] + 1-phosphatidyl-1D-myo-inositol (1-18:0, 2-16:1) [Golgi membrane] -> inositol phosphomannosylinositol phosphoceramide D (C26) [Golgi] + diglyceride (1-18:0, 2-16:1) [Golgi membrane]
   Genes: IPT1

805. inositolphosphotransferase (PI (1-18:1, 2-16:1) MIPC-D (C26)) (r_3423), EC 2.-.-.-
   mannosylinositol phosphorylceramide D (C26) [Golgi] + 1-phosphatidyl-1D-myo-inositol (1-18:1, 2-16:1) [Golgi membrane] -> inositol phosphomannosylinositol phosphoceramide D (C26) [Golgi] + diglyceride (1-18:1, 2-16:1) [Golgi membrane]
   Genes: IPT1

806. inositolphosphotransferase (PI (1-16:0, 2-18:1) MIPC-D (C26)) (r_3424), EC 2.-.-.-
   mannosylinositol phosphorylceramide D (C26) [Golgi] + 1-phosphatidyl-1D-myo-inositol (1-16:0, 2-18:1) [Golgi membrane] -> inositol phosphomannosylinositol phosphoceramide D (C26) [Golgi] + diglyceride (1-16:0, 2-18:1) [Golgi membrane]
   Genes: IPT1

807. inositolphosphotransferase (PI (1-16:1, 2-18:1) MIPC-D (C26)) (r_3425), EC 2.-.-.-
   mannosylinositol phosphorylceramide D (C26) [Golgi] + 1-phosphatidyl-1D-myo-inositol (1-16:1, 2-18:1) [Golgi membrane] -> inositol phosphomannosylinositol phosphoceramide D (C26) [Golgi] + diglyceride (1-16:1, 2-18:1) [Golgi membrane]
   Genes: IPT1

808. inositolphosphotransferase (PI (1-18:0, 2-18:1) MIPC-D (C26)) (r_3426), EC 2.-.-.-
   mannosylinositol phosphorylceramide D (C26) [Golgi] + 1-phosphatidyl-1D-myo-inositol (1-18:0, 2-18:1) [Golgi membrane] -> inositol phosphomannosylinositol phosphoceramide D (C26) [Golgi] + diglyceride (1-18:0, 2-18:1) [Golgi membrane]
   Genes: IPT1

809. inositolphosphotransferase (PI (1-18:1, 2-18:1) MIPC-D (C26)) (r_3427), EC 2.-.-.-
   mannosylinositol phosphorylceramide D (C26) [Golgi] + 1-phosphatidyl-1D-myo-inositol (1-18:1, 2-18:1) [Golgi membrane] -> inositol phosphomannosylinositol phosphoceramide D (C26) [Golgi] + diglyceride (1-18:1, 2-18:1) [Golgi membrane]
   Genes: IPT1

810. mannosylinositol phosphorylceramide D (C26) [Golgi] SLIME rxn (r_1518)
   mannosylinositol phosphorylceramide D (C26) [Golgi] -> 1.13246 mannosylinositol phosphorylceramide backbone [Golgi] + 0.284483 C18:0 chain [cytoplasm] + 0.396698 C26:0 chain [cytoplasm]
   Note: NOTES: pseudo-reaction part of the SLIMEr formalism (PR #112); units in mg/gDWh

811. MIPC transport (r_1946)
   mannosylinositol phosphorylceramide D (C26) [Golgi] <-> mannosylinositol phosphorylceramide D (C26) [endoplasmic reticulum]

812. GDP-alpha-D-mannose transport (r_1803)
   GDP-alpha-D-mannose [cytoplasm] <-> GDP-alpha-D-mannose [Golgi]
   Genes: VRG4

813. 5'-nucleotidase (GMP) (r_1619)
   GMP + H2O -> guanosine + phosphate  (cytoplasm)
   Genes: PHM8 or Alloascoidea_hylecoeti@Seq_335 or Aspergillus_nidulans@Seq_5734 or Candida_sojae@Seq_2577 or Candida_sojae@Seq_3351 or Candida_tropicalis@Seq_1528 or Candida_tropicalis@Seq_4072 or Cyberlindnera_jadinii@Seq_1872 or Fusarium_graminearum@Seq_4952 or Kuraishia_capsulata@Seq_1117 or Saitoella_complicata@Seq_580 or yHMPu5000034748_Lipomyces_oligophaga@Seq_4095 or yHMPu5000034904_Ogataea_nonfermentans@Seq_2519 or yHMPu5000034932_Kuraishia_ogatae@Seq_5368 or yHMPu5000034952_Citeromyces_siamensis@Seq_1655 or yHMPu5000035688_Cyberlindnera_xylosilytica@Seq_4565

814. guanosine kinase (r_1821)
   ATP + guanosine -> ADP + GMP + H+  (cytoplasm)

815. RNA pseudoreaction (r_4049)
   0.0445348 AMP + 0.0432762 CMP + 0.0445348 GMP + 0.0579921 UMP -> RNA  (cytoplasm)

816. GMP transport via proton symport (r_4451)
   H+ [extracellular] + GMP [extracellular] <-> GMP [cytoplasm] + H+ [cytoplasm]
   Note: NOTES: added after the Biolog update (PR #149); seed:rxn05471;GMP_P Source

817. guanosine transport (r_1822)
   guanosine [cytoplasm] -> guanosine [mitochondrion]

818. spontaneous cis-aconitate(3-) to trans-aconitate (r_1008)
   cis-aconitate <-> trans-aconitate  (mitochondrion)

819. spontaneous cis-aconitate(3-) to trans-aconitate (r_1009)
   cis-aconitate <-> trans-aconitate  (cytoplasm)

820. thioredoxin (r_1037), EC 1.11.1.15
   hydrogen peroxide + TRX1 -> 2 H2O + TRX1 disulphide  (nucleus)
   Genes: TRX2 and DOT5

821. spontaneous kynurenic acid to quinaldic acid (r_2113)
   kynurenic acid -> quinaldic acid  (cytoplasm)

822. spontaneous 2-amino-3-carboxymuconate-6-semialdehyde to quinolinate (r_2114)
   2-amino-3-carboxymuconate-6-semialdehyde -> H2O + quinolinate  (cytoplasm)

823. quinolinate transport (r_2036)
   quinolinate [cytoplasm] <-> quinolinate [mitochondrion]

824. 3-hydroxyacyl-thioester dehydratase (trans-but-2-enoyl-ACP) (r_2148), EC 4.2.1.-
   3-hydroxybutanoyl-ACP <-> H2O + trans-but-2-enoyl-ACP  (mitochondrion)
   Genes: HTD2

825. 3-hydroxyacyl-thioester dehydratase (trans-hex-2-enoyl-ACP) (r_2149), EC 4.2.1.-
   3-hydroxyhexanoyl-ACP <-> H2O + trans-hex-2-enoyl-ACP  (mitochondrion)
   Genes: HTD2

826. 3-hydroxyacyl-thioester dehydratase (trans-oct-2-enoyl-ACP) (r_2150), EC 4.2.1.-
   3-hydroxyoctanoyl-ACP <-> H2O + trans-oct-2-enoyl-ACP  (mitochondrion)
   Genes: HTD2

827. fatty-acid--CoA ligase (behenate), ER membrane (r_2213)
   CoA + ATP + behenate <-> docosanoyl-CoA + AMP + diphosphate  (endoplasmic reticulum membrane)
   Genes: FAT1

828. docosanoyl-CoA transport, cytoplasm-ER membrane (r_3522)
   docosanoyl-CoA [cytoplasm] <-> docosanoyl-CoA [endoplasmic reticulum membrane]

829. fatty-acid--CoA ligase (behenate), lipid particle (r_2216)
   CoA + ATP + behenate <-> diphosphate + AMP + docosanoyl-CoA  (lipid particle)
   Genes: FAT1

830. docosanoyl-CoA transport, lipid particle-cytoplasm (r_3598)
   docosanoyl-CoA [lipid particle] <-> docosanoyl-CoA [cytoplasm]

831. docosanoyl-CoA transport, cell envelope-cytoplasm (r_3613)
   docosanoyl-CoA [cell envelope] <-> docosanoyl-CoA [cytoplasm]

832. 2-enoyl-CoA hydratase (3-hydroxydecanoyl-CoA) (r_2248), EC 1.1.1.n12, 4.2.1.119
   H2O + trans-dec-2-enoyl-CoA -> (R)-3-hydroxydecanoyl-CoA  (peroxisome)
   Genes: FOX2

833. 3-hydroxyacyl-CoA dehydrogenase (3-oxodecanoyl-CoA) (r_2266), EC 1.1.1.n12, 4.2.1.119
   (R)-3-hydroxydecanoyl-CoA + NAD -> 3-oxodecanoyl-CoA + H+ + NADH  (peroxisome)
   Genes: FOX2

834. 2-enoyl-CoA hydratase (3-hydroxydodecanoyl-CoA) (r_2249), EC 1.1.1.n12, 4.2.1.119
   H2O + trans-dodec-2-enoyl-CoA -> (R)-3-hydroxylauroyl-CoA  (peroxisome)
   Genes: FOX2

835. 3-hydroxyacyl-CoA dehydrogenase (3-oxododecanoyl-CoA) (r_2267), EC 1.1.1.n12, 4.2.1.119
   (R)-3-hydroxylauroyl-CoA + NAD -> 3-oxolauroyl-CoA + H+ + NADH  (peroxisome)
   Genes: FOX2

836. 2-enoyl-CoA hydratase (3-hydroxytetradecanoyl-CoA) (r_2250), EC 1.1.1.n12, 4.2.1.119
   H2O + trans-tetradec-2-enoyl-CoA -> (S)-3-hydroxytetradecanoyl-CoA  (peroxisome)
   Genes: FOX2

837. 3-hydroxyacyl-CoA dehydrogenase (3-oxotetradecanoyl-CoA) (r_0057), EC 1.1.1.n12, 4.2.1.119
   (S)-3-hydroxytetradecanoyl-CoA + NAD -> 3-oxotetradecanoyl-CoA + H+ + NADH  (peroxisome)
   Genes: FOX2

838. 2-enoyl-CoA hydratase (3-hydroxyhexadecanoyl-CoA) (r_2251), EC 1.1.1.n12, 4.2.1.119
   H2O + hexadec-2-enoyl-CoA -> (S)-3-hydroxypalmitoyl-CoA  (peroxisome)
   Genes: FOX2

839. 3-hydroxyacyl-CoA dehydrogenase (3-oxohexadecanoyl-CoA) (r_2268), EC 1.1.1.n12, 4.2.1.119
   (S)-3-hydroxypalmitoyl-CoA + NAD -> 3-oxopalmitoyl-CoA + H+ + NADH  (peroxisome)
   Genes: FOX2

840. 2-enoyl-CoA hydratase (3-hydroxyoctadecanoyl-CoA) (r_2252), EC 1.1.1.n12, 4.2.1.119
   H2O + trans-octadec-2-enoyl-CoA -> 3-hydroxyoctadecanoyl-CoA  (peroxisome)
   Genes: FOX2

841. 3-hydroxyacyl-CoA dehydrogenase (3-oxooctadecanoyl-CoA) (r_2269), EC 1.1.1.n12, 4.2.1.119
   3-hydroxyoctadecanoyl-CoA + NAD -> 3-oxooctadecanoyl-CoA + H+ + NADH  (peroxisome)
   Genes: FOX2

842. 2-enoyl-CoA hydratase (3-hydroxyhexacosanoyl-CoA) (r_2253), EC 1.1.1.n12, 4.2.1.119
   H2O + trans-hexacos-2-enoyl-CoA -> (S)-3-hydroxyhexacosanoyl-CoA  (peroxisome)
   Genes: FOX2

843. 3-hydroxyacyl-CoA dehydrogenase (3-oxohexacosanoyl-CoA) (r_2270), EC 1.1.1.n12, 4.2.1.119
   (S)-3-hydroxyhexacosanoyl-CoA + NAD -> 3-oxohexacosanoyl-CoA + H+ + NADH  (peroxisome)
   Genes: FOX2

844. 2-enoyl-CoA hydratase (3-hydroxybutanoyl-CoA) (r_2254), EC 1.1.1.n12, 4.2.1.119
   H2O + but-2-enoyl-CoA -> (R)-3-hydroxybutanoyl-CoA  (peroxisome)
   Genes: FOX2

845. 3-hydroxyacyl-CoA dehydrogenase (3-oxobutanoyl-CoA) (r_2271), EC 1.1.1.n12, 4.2.1.119
   NAD + (R)-3-hydroxybutanoyl-CoA -> H+ + NADH + acetoacetyl-CoA  (peroxisome)
   Genes: FOX2

846. 2-enoyl-CoA hydratase (3-hydroxyhexanoyl-CoA) (r_2255), EC 1.1.1.n12, 4.2.1.119
   H2O + trans-hex-2-enoyl-CoA -> (R)-3-hydroxyhexanoyl-CoA  (peroxisome)
   Genes: FOX2

847. 3-hydroxyacyl-CoA dehydrogenase (3-oxohexanoyl-CoA) (r_2272), EC 1.1.1.n12, 4.2.1.119
   NAD + (R)-3-hydroxyhexanoyl-CoA -> H+ + NADH + 3-oxohexanoyl-CoA  (peroxisome)
   Genes: FOX2

848. 2-enoyl-CoA hydratase (3-hydroxyoctanoyl-CoA) (r_2256), EC 1.1.1.n12, 4.2.1.119
   H2O + trans-oct-2-enoyl-CoA -> (R)-3-hydroxyoctanoyl-CoA  (peroxisome)
   Genes: FOX2

849. 3-hydroxyacyl-CoA dehydrogenase (3-oxooctanoyl-CoA) (r_2273), EC 1.1.1.n12, 4.2.1.119
   NAD + (R)-3-hydroxyoctanoyl-CoA -> H+ + NADH + 3-oxooctanoyl-CoA  (peroxisome)
   Genes: FOX2

850. 2-enoyl-CoA hydratase (3-hydroxyicosanoyl-CoA) (r_2257), EC 1.1.1.n12, 4.2.1.119
   H2O + trans-icos-2-enoyl-CoA -> (R)-3-hydroxyicosanoyl-CoA  (peroxisome)
   Genes: FOX2

851. 3-hydroxyacyl-CoA dehydrogenase (3-oxoicosanoyl-CoA) (r_2274), EC 1.1.1.n12, 4.2.1.119
   NAD + (R)-3-hydroxyicosanoyl-CoA -> H+ + NADH + 3-oxoicosanoyl-CoA  (peroxisome)
   Genes: FOX2

852. 2-enoyl-CoA hydratase (3-hydroxydocosanoyl-CoA) (r_2258), EC 1.1.1.n12, 4.2.1.119
   H2O + trans-docos-2-enoyl-CoA -> (R)-3-hydroxydocosanoyl-CoA  (peroxisome)
   Genes: FOX2

853. 3-hydroxyacyl-CoA dehydrogenase (3-oxodocosanoyl-CoA) (r_2275), EC 1.1.1.n12, 4.2.1.119
   NAD + (R)-3-hydroxydocosanoyl-CoA -> H+ + NADH + 3-oxodocosanoyl-CoA  (peroxisome)
   Genes: FOX2

854. 2-enoyl-CoA hydratase (3-hydroxytetracosanoyl-CoA) (r_2259), EC 1.1.1.n12, 4.2.1.119
   H2O + trans-tetracos-2-enoyl-CoA -> (R)-3-hydroxytetracosanoyl-CoA  (peroxisome)
   Genes: FOX2

855. 3-hydroxyacyl-CoA dehydrogenase (3-oxotetracosanoyl-CoA) (r_2276), EC 1.1.1.n12, 4.2.1.119
   NAD + (R)-3-hydroxytetracosanoyl-CoA -> H+ + NADH + 3-oxotetracosanoyl-CoA  (peroxisome)
   Genes: FOX2

856. 2-enoyl-CoA hydratase (3-hydroxy-cis-hexadec-9-enoyl-CoA) (r_2260), EC 1.1.1.n12, 4.2.1.119
   H2O + trans-2,cis-9-hexadecadienoyl-CoA -> (R)-3-hydroxy-cis-hexadec-9-enoyl-CoA  (peroxisome)
   Genes: FOX2

857. 3-hydroxyacyl-CoA dehydrogenase (3-oxo-cis-hexadec-9-enoyl-CoA) (r_2277), EC 1.1.1.n12, 4.2.1.119
   NAD + (R)-3-hydroxy-cis-hexadec-9-enoyl-CoA -> H+ + NADH + 3-oxo-cis-hexadec-9-enoyl-CoA  (peroxisome)
   Genes: FOX2

858. 2-enoyl-CoA hydratase (3-hydroxy-cis-tetradec-7-enoyl-CoA) (r_2261), EC 1.1.1.n12, 4.2.1.119
   H2O + trans-2,cis-7-tetradecadienoyl-CoA -> (R)-3-hydroxy-cis-tetradec-7-enoyl-CoA  (peroxisome)
   Genes: FOX2

859. 3-hydroxyacyl-CoA dehydrogenase (3-oxo-cis-tetradec-7-enoyl-CoA) (r_2278), EC 1.1.1.n12, 4.2.1.119
   NAD + (R)-3-hydroxy-cis-tetradec-7-enoyl-CoA -> H+ + NADH + 3-oxo-cis-tetradec-7-enoyl-CoA  (peroxisome)
   Genes: FOX2

860. 2-enoyl-CoA hydratase (3-hydroxy-cis-dodec-5-enoyl-CoA) (r_2262), EC 1.1.1.n12, 4.2.1.119
   H2O + trans-2,cis-5-dodecadienoyl-CoA -> (R)-3-hydroxy-cis-dodec-5-enoyl-CoA  (peroxisome)
   Genes: FOX2

861. 3-hydroxyacyl-CoA dehydrogenase (3-oxo-cis-dodec-5-enoyl-CoA) (r_2279), EC 1.1.1.n12, 4.2.1.119
   NAD + (R)-3-hydroxy-cis-dodec-5-enoyl-CoA -> H+ + NADH + 3-oxo-cis-dodec-5-enoyl-CoA  (peroxisome)
   Genes: FOX2

862. 2-enoyl-CoA hydratase (3-hydroxy-cis-octadec-9-enoyl-CoA) (r_2263), EC 1.1.1.n12, 4.2.1.119
   H2O + trans-2,cis-9-octadecadienoyl-CoA -> (R)-3-hydroxy-cis-octadec-9-enoyl-CoA  (peroxisome)
   Genes: FOX2

863. 3-hydroxyacyl-CoA dehydrogenase (3-oxo-cis-octadec-9-enoyl-CoA) (r_2280), EC 1.1.1.n12, 4.2.1.119
   NAD + (R)-3-hydroxy-cis-octadec-9-enoyl-CoA -> H+ + NADH + 3-oxo-cis-octadec-9-enoyl-CoA  (peroxisome)
   Genes: FOX2

864. 2-enoyl-CoA hydratase (3-hydroxy-cis-hexadec-7-enoyl-CoA) (r_2264), EC 1.1.1.n12, 4.2.1.119
   H2O + trans-2,cis-7-hexadecadienoyl-CoA -> (R)-3-hydroxy-cis-hexadec-7-enoyl-CoA  (peroxisome)
   Genes: FOX2

865. 3-hydroxyacyl-CoA dehydrogenase (3-oxo-cis-hexadec-7-enoyl-CoA) (r_2281), EC 1.1.1.n12, 4.2.1.119
   NAD + (R)-3-hydroxy-cis-hexadec-7-enoyl-CoA -> H+ + NADH + 3-oxo-cis-hexadec-7-enoyl-CoA  (peroxisome)
   Genes: FOX2

866. 2-enoyl-CoA hydratase (3-hydroxy-cis-tetradec-5-enoyl-CoA) (r_2265), EC 1.1.1.n12, 4.2.1.119
   H2O + trans-2,cis-5-tetradecadienoyl-CoA -> (R)-3-hydroxy-cis-tetradec-5-enoyl-CoA  (peroxisome)
   Genes: FOX2

867. 3-hydroxyacyl-CoA dehydrogenase (3-oxo-cis-tetradec-5-enoyl-CoA) (r_2282), EC 1.1.1.n12, 4.2.1.119
   NAD + (R)-3-hydroxy-cis-tetradec-5-enoyl-CoA -> H+ + NADH + 3-oxo-cis-tetradec-5-enoyl-CoA  (peroxisome)
   Genes: FOX2

868. delta(3,5)-delta(2,4)-dienoyl-CoA isomerase (trans-3,cis-5-dodecadienoyl-CoA) (r_2301), EC 5.3.3.-
   trans-3,cis-5-dodecadienoyl-CoA -> trans-2,trans-4-dodecadienoyl-CoA  (peroxisome)
   Genes: ECI1

869. delta(3,5)-delta(2,4)-dienoyl-CoA isomerase (trans-3,cis-5-tetradecadienoyl-CoA) (r_2302), EC 5.3.3.-
   trans-3,cis-5-tetradecadienoyl-CoA -> trans-2,trans-4-tetradecadienoyl-CoA  (peroxisome)
   Genes: ECI1

870. PI 3,5-P2 phosphatase (1-16:0, 2-16:1), vacuolar membrane (r_3216), EC 3.1.3.-
   H2O + 1-phosphatidyl-1D-myo-inositol 3,5-bisphosphate (1-16:0, 2-16:1) -> phosphate + 1-phosphatidyl-1D-myo-inositol 3-phosphate (1-16:0, 2-16:1)  (vacuolar membrane)
   Genes: VAC14 and FIG4

871. 1-phosphatidyl-1D-myo-inositol 3-phosphate (1-16:0, 2-16:1) transport, vacuolar membrane-ER membrane (r_3861)
   1-phosphatidyl-1D-myo-inositol 3-phosphate (1-16:0, 2-16:1) [vacuolar membrane] <-> 1-phosphatidyl-1D-myo-inositol 3-phosphate (1-16:0, 2-16:1) [endoplasmic reticulum membrane]

872. 1-phosphatidyl-1D-myo-inositol 3-phosphate (1-16:0, 2-16:1) transport, vacuolar membrane-Golgi membrane (r_3941)
   1-phosphatidyl-1D-myo-inositol 3-phosphate (1-16:0, 2-16:1) [vacuolar membrane] <-> 1-phosphatidyl-1D-myo-inositol 3-phosphate (1-16:0, 2-16:1) [Golgi membrane]

873. PI 3,5-P2 phosphatase (1-16:1, 2-16:1), vacuolar membrane (r_3217), EC 3.1.3.-
   H2O + 1-phosphatidyl-1D-myo-inositol 3,5-bisphosphate (1-16:1, 2-16:1) -> phosphate + 1-phosphatidyl-1D-myo-inositol 3-phosphate (1-16:1, 2-16:1)  (vacuolar membrane)
   Genes: VAC14 and FIG4

874. 1-phosphatidyl-1D-myo-inositol 3-phosphate (1-16:1, 2-16:1) transport, vacuolar membrane-ER membrane (r_3862)
   1-phosphatidyl-1D-myo-inositol 3-phosphate (1-16:1, 2-16:1) [vacuolar membrane] <-> 1-phosphatidyl-1D-myo-inositol 3-phosphate (1-16:1, 2-16:1) [endoplasmic reticulum membrane]

875. 1-phosphatidyl-1D-myo-inositol 3-phosphate (1-16:1, 2-16:1) transport, vacuolar membrane-Golgi membrane (r_3942)
   1-phosphatidyl-1D-myo-inositol 3-phosphate (1-16:1, 2-16:1) [vacuolar membrane] <-> 1-phosphatidyl-1D-myo-inositol 3-phosphate (1-16:1, 2-16:1) [Golgi membrane]

876. PI 3,5-P2 phosphatase (1-18:0, 2-16:1), vacuolar membrane (r_3218), EC 3.1.3.-
   H2O + 1-phosphatidyl-1D-myo-inositol 3,5-bisphosphate (1-18:0, 2-16:1) -> phosphate + 1-phosphatidyl-1D-myo-inositol 3-phosphate (1-18:0, 2-16:1)  (vacuolar membrane)
   Genes: VAC14 and FIG4

877. 1-phosphatidyl-1D-myo-inositol 3-phosphate (1-18:0, 2-16:1) transport, vacuolar membrane-ER membrane (r_3863)
   1-phosphatidyl-1D-myo-inositol 3-phosphate (1-18:0, 2-16:1) [vacuolar membrane] <-> 1-phosphatidyl-1D-myo-inositol 3-phosphate (1-18:0, 2-16:1) [endoplasmic reticulum membrane]

878. 1-phosphatidyl-1D-myo-inositol 3-phosphate (1-18:0, 2-16:1) transport, vacuolar membrane-Golgi membrane (r_3943)
   1-phosphatidyl-1D-myo-inositol 3-phosphate (1-18:0, 2-16:1) [vacuolar membrane] <-> 1-phosphatidyl-1D-myo-inositol 3-phosphate (1-18:0, 2-16:1) [Golgi membrane]

879. PI 3,5-P2 phosphatase (1-18:1, 2-16:1), vacuolar membrane (r_3219), EC 3.1.3.-
   H2O + 1-phosphatidyl-1D-myo-inositol 3,5-bisphosphate (1-18:1, 2-16:1) -> phosphate + 1-phosphatidyl-1D-myo-inositol 3-phosphate (1-18:1, 2-16:1)  (vacuolar membrane)
   Genes: VAC14 and FIG4

880. 1-phosphatidyl-1D-myo-inositol 3-phosphate (1-18:1, 2-16:1) transport, vacuolar membrane-ER membrane (r_3864)
   1-phosphatidyl-1D-myo-inositol 3-phosphate (1-18:1, 2-16:1) [vacuolar membrane] <-> 1-phosphatidyl-1D-myo-inositol 3-phosphate (1-18:1, 2-16:1) [endoplasmic reticulum membrane]

881. 1-phosphatidyl-1D-myo-inositol 3-phosphate (1-18:1, 2-16:1) transport, vacuolar membrane-Golgi membrane (r_3944)
   1-phosphatidyl-1D-myo-inositol 3-phosphate (1-18:1, 2-16:1) [vacuolar membrane] <-> 1-phosphatidyl-1D-myo-inositol 3-phosphate (1-18:1, 2-16:1) [Golgi membrane]

882. PI 3,5-P2 phosphatase (1-16:0, 2-18:1), vacuolar membrane (r_3220), EC 3.1.3.-
   H2O + 1-phosphatidyl-1D-myo-inositol 3,5-bisphosphate (1-16:0, 2-18:1) -> phosphate + 1-phosphatidyl-1D-myo-inositol 3-phosphate (1-16:0, 2-18:1)  (vacuolar membrane)
   Genes: VAC14 and FIG4

883. 1-phosphatidyl-1D-myo-inositol 3-phosphate (1-16:0, 2-18:1) transport, vacuolar membrane-ER membrane (r_3865)
   1-phosphatidyl-1D-myo-inositol 3-phosphate (1-16:0, 2-18:1) [vacuolar membrane] <-> 1-phosphatidyl-1D-myo-inositol 3-phosphate (1-16:0, 2-18:1) [endoplasmic reticulum membrane]

884. 1-phosphatidyl-1D-myo-inositol 3-phosphate (1-16:0, 2-18:1) transport, vacuolar membrane-Golgi membrane (r_3945)
   1-phosphatidyl-1D-myo-inositol 3-phosphate (1-16:0, 2-18:1) [vacuolar membrane] <-> 1-phosphatidyl-1D-myo-inositol 3-phosphate (1-16:0, 2-18:1) [Golgi membrane]

885. PI 3,5-P2 phosphatase (1-16:1, 2-18:1), vacuolar membrane (r_3221), EC 3.1.3.-
   H2O + 1-phosphatidyl-1D-myo-inositol 3,5-bisphosphate (1-16:1, 2-18:1) -> phosphate + 1-phosphatidyl-1D-myo-inositol 3-phosphate (1-16:1, 2-18:1)  (vacuolar membrane)
   Genes: VAC14 and FIG4

886. 1-phosphatidyl-1D-myo-inositol 3-phosphate (1-16:1, 2-18:1) transport, vacuolar membrane-ER membrane (r_3866)
   1-phosphatidyl-1D-myo-inositol 3-phosphate (1-16:1, 2-18:1) [vacuolar membrane] <-> 1-phosphatidyl-1D-myo-inositol 3-phosphate (1-16:1, 2-18:1) [endoplasmic reticulum membrane]

887. 1-phosphatidyl-1D-myo-inositol 3-phosphate (1-16:1, 2-18:1) transport, vacuolar membrane-Golgi membrane (r_3946)
   1-phosphatidyl-1D-myo-inositol 3-phosphate (1-16:1, 2-18:1) [vacuolar membrane] <-> 1-phosphatidyl-1D-myo-inositol 3-phosphate (1-16:1, 2-18:1) [Golgi membrane]

888. PI 3,5-P2 phosphatase (1-18:0, 2-18:1), vacuolar membrane (r_3222), EC 3.1.3.-
   H2O + 1-phosphatidyl-1D-myo-inositol 3,5-bisphosphate (1-18:0, 2-18:1) -> phosphate + 1-phosphatidyl-1D-myo-inositol 3-phosphate (1-18:0, 2-18:1)  (vacuolar membrane)
   Genes: VAC14 and FIG4

889. 1-phosphatidyl-1D-myo-inositol 3-phosphate (1-18:0, 2-18:1) transport, vacuolar membrane-ER membrane (r_3867)
   1-phosphatidyl-1D-myo-inositol 3-phosphate (1-18:0, 2-18:1) [vacuolar membrane] <-> 1-phosphatidyl-1D-myo-inositol 3-phosphate (1-18:0, 2-18:1) [endoplasmic reticulum membrane]

890. 1-phosphatidyl-1D-myo-inositol 3-phosphate (1-18:0, 2-18:1) transport, vacuolar membrane-Golgi membrane (r_3947)
   1-phosphatidyl-1D-myo-inositol 3-phosphate (1-18:0, 2-18:1) [vacuolar membrane] <-> 1-phosphatidyl-1D-myo-inositol 3-phosphate (1-18:0, 2-18:1) [Golgi membrane]

891. PI 3,5-P2 phosphatase (1-18:1, 2-18:1), vacuolar membrane (r_3223), EC 3.1.3.-
   H2O + 1-phosphatidyl-1D-myo-inositol 3,5-bisphosphate (1-18:1, 2-18:1) -> phosphate + 1-phosphatidyl-1D-myo-inositol 3-phosphate (1-18:1, 2-18:1)  (vacuolar membrane)
   Genes: VAC14 and FIG4

892. 1-phosphatidyl-1D-myo-inositol 3-phosphate (1-18:1, 2-18:1) transport, vacuolar membrane-ER membrane (r_3868)
   1-phosphatidyl-1D-myo-inositol 3-phosphate (1-18:1, 2-18:1) [vacuolar membrane] <-> 1-phosphatidyl-1D-myo-inositol 3-phosphate (1-18:1, 2-18:1) [endoplasmic reticulum membrane]

893. 1-phosphatidyl-1D-myo-inositol 3-phosphate (1-18:1, 2-18:1) transport, vacuolar membrane-Golgi membrane (r_3948)
   1-phosphatidyl-1D-myo-inositol 3-phosphate (1-18:1, 2-18:1) [vacuolar membrane] <-> 1-phosphatidyl-1D-myo-inositol 3-phosphate (1-18:1, 2-18:1) [Golgi membrane]

894. lysoPA phosphatase (16:0), cytoplasm (r_3240)
   H2O + 1-acyl-sn-glycerol 3-phosphate (16:0) -> phosphate + 1-monoglyceride (16:0)  (cytoplasm)
   Genes: PHM8

895. lysoPA phosphatase (16:1), cytoplasm (r_3241)
   H2O + 1-acyl-sn-glycerol 3-phosphate (16:1) -> phosphate + 1-monoglyceride (16:1)  (cytoplasm)
   Genes: PHM8

896. lysoPA phosphatase (18:0), cytoplasm (r_3242)
   H2O + 1-acyl-sn-glycerol 3-phosphate (18:0) -> phosphate + 1-monoglyceride (18:0)  (cytoplasm)
   Genes: PHM8

897. lysoPA phosphatase (18:1), cytoplasm (r_3243)
   H2O + 1-acyl-sn-glycerol 3-phosphate (18:1) -> phosphate + 1-monoglyceride (18:1)  (cytoplasm)
   Genes: PHM8

898. lysoPA phosphatase (16:0), Golgi membrane (r_3248), EC 3.1.3.-, 3.1.3.4
   H2O + 1-acyl-sn-glycerol 3-phosphate (16:0) -> phosphate + 1-monoglyceride (16:0)  (Golgi membrane)
   Genes: LPP1

899. lysoPA phosphatase (16:1), Golgi membrane (r_3249), EC 3.1.3.-, 3.1.3.4
   H2O + 1-acyl-sn-glycerol 3-phosphate (16:1) -> phosphate + 1-monoglyceride (16:1)  (Golgi membrane)
   Genes: LPP1

900. lysoPA phosphatase (18:0), Golgi membrane (r_3250), EC 3.1.3.-, 3.1.3.4
   H2O + 1-acyl-sn-glycerol 3-phosphate (18:0) -> phosphate + 1-monoglyceride (18:0)  (Golgi membrane)
   Genes: LPP1

901. lysoPA phosphatase (18:1), Golgi membrane (r_3251), EC 3.1.3.-, 3.1.3.4
   H2O + 1-acyl-sn-glycerol 3-phosphate (18:1) -> phosphate + 1-monoglyceride (18:1)  (Golgi membrane)
   Genes: LPP1

902. raffinose invertase (r_4042), EC 5.3.1.16
   raffinose -> D-fructose + melibiose  (extracellular)
   Genes: SUC2

903. alpha-glucosidase (r_4420), EC 3.2.1.20
   H2O + turanose <-> D-fructose + D-glucose  (extracellular)
   Note: NOTES: added after the Biolog update (PR #149); sabiork:11699;turanose_C Source

904. melibiose galactohydrolase (r_4654), EC 3.2.1.20, 3.2.1.22
   H2O + melibiose -> D-galactose + D-glucose  (extracellular)
   Genes: Aspergillus_nidulans@Seq_304 or Aspergillus_nidulans@Seq_5582 or Lachancea_nothofagi@Seq_1152 or Lachancea_nothofagi@Seq_1209 or Lachancea_nothofagi@Seq_1338 or Sclerotinia_sclerotiorum@Seq_12832 or Stagonospora_nodorum@Seq_3145 or yHMPu5000034671_Blastobotrys_peoriensis@Seq_23 or yHMPu5000034671_Blastobotrys_peoriensis@Seq_4464 or yHMPu5000034754_Lipomyces_arxii@Seq_7880 or yHMPu5000034757_Lipomyces_doorenjongii@Seq_4851

905. taurcholate via ABC system (r_1028)
   ATP [cytoplasm] + H2O [cytoplasm] + taurocholic acid [cytoplasm] -> ADP [cytoplasm] + H+ [cytoplasm] + phosphate [cytoplasm] + taurocholic acid [vacuole]
   Genes: YBT1

906. (R)-mevalonate transport (r_1096)
   (R)-mevalonate [extracellular] <-> (R)-mevalonate [cytoplasm]

907. (R,R)-butanediol transport (r_1097)
   (R,R)-2,3-butanediol [cytoplasm] <-> (R,R)-2,3-butanediol [extracellular]

908. 4-aminobutyrate transport (r_1101)
   gamma-aminobutyrate [extracellular] + H+ [extracellular] -> gamma-aminobutyrate [cytoplasm] + H+ [cytoplasm]
   Genes: UGA4 or PUT4

909. 5-aminolevulinate transport (r_1102)
   5-aminolevulinate [extracellular] + H+ [extracellular] -> 5-aminolevulinate [cytoplasm] + H+ [cytoplasm]
   Genes: UGA4

910. 5-aminolevulinate transport (r_1622)
   5-aminolevulinate [cytoplasm] <-> 5-aminolevulinate [mitochondrion]

911. 5-formyltetrahydrofolic acid transport (r_1103)
   5-formyltetrahydrofolic acid [extracellular] <-> 5-formyltetrahydrofolic acid [cytoplasm]

912. 5-formyltetrahydrofolate:10-formyltetrahydrofolate isomerase (r_1624)
   5-formyltetrahydrofolic acid + ATP + H2O -> 10-formyl-THF + ADP + H+ + phosphate  (cytoplasm)
   Genes: FAU1

913. L-tyrosine N-formyltransferase (r_0695)
   10-formyl-THF + L-tyrosine -> H+ + N-formyl-L-tyrosine + THF  (cytoplasm)
   Genes: DIT1

914. 10-Formyltetrahydrofolate amidohydrolase (r_5186), EC 1.14.13.165, 1.14.13.39
   10-formyl-THF + H2O -> formate + H+ + THF  (cytoplasm)
   Genes: Sclerotinia_sclerotiorum@Seq_4334

915. adenine transport (r_1108)
   adenine [extracellular] + H+ [extracellular] -> adenine [cytoplasm] + H+ [cytoplasm]
   Genes: FCY2 or TPN1

916. adenine transport (r_1640)
   adenine [cytoplasm] <-> adenine [mitochondrion]

917. adenosine transport (r_1109)
   adenosine [extracellular] + H+ [extracellular] -> adenosine [cytoplasm] + H+ [cytoplasm]
   Genes: FUN26

918. ADP/ATP transporter (r_1110)
   ADP [cytoplasm] + ATP [mitochondrion] <-> ADP [mitochondrion] + ATP [cytoplasm]
   Genes: PET9 or AAC1

919. ADP/ATP transporter (r_1111)
   ADP [peroxisome] + ATP [cytoplasm] + H+ [peroxisome] -> ADP [cytoplasm] + ATP [peroxisome] + H+ [cytoplasm]
   Genes: ANT1

920. allantoate uniport (r_1113)
   allantoate [extracellular] -> allantoate [cytoplasm]
   Genes: DAL5

921. allantoin uniport (r_1114)
   allantoin [extracellular] -> allantoin [cytoplasm]
   Genes: FUI1

922. ammonia transport (r_1115)
   ammonium [extracellular] <-> ammonium [cytoplasm]
   Genes: ATO3 or MEP1 or MEP2 or yHMPu5000034605_Spencermartinsiella_europaea@Seq_1557

923. AMP/ATP transporter (r_1116)
   AMP [peroxisome] + ATP [cytoplasm] + H+ [peroxisome] -> AMP [cytoplasm] + ATP [peroxisome] + H+ [cytoplasm]
   Genes: ANT1

924. biotin uptake (r_1119)
   biotin [extracellular] + H+ [extracellular] -> biotin [cytoplasm] + H+ [cytoplasm]
   Genes: VHT1

925. coenzyme A transport (r_1129)
   CoA [cytoplasm] -> CoA [mitochondrion]
   Genes: LEU5

926. CTP transport (r_1130)
   CMP [mitochondrion] + CTP [cytoplasm] + H+ [cytoplasm] -> CMP [cytoplasm] + CTP [mitochondrion] + H+ [mitochondrion]
   Genes: RIM2

927. CTP transport, mitochondrion-mitochondrial membrane (r_3960)
   CTP [mitochondrion] <-> CTP [mitochondrial membrane]
   Genes: RIM2

928. CTP:phosphatidate cytidyltransferase (r_4251), EC 2.7.7.41
   CTP + phosphatidate <-> diphosphate + H+ + CDP-diacylglycerol  (mitochondrion)
   Genes: TAM41
   Note: NOTES: added after new annotation (PR #142)